A KEGG organism pathway
Organism: Streptomyces chartreusis (Prokaryotes > Bacteria > Actinomycetota > Streptomyces)
Derived from the reference map by orthology, which does not show that the pathway is active here.

Reaction sequence 1 (genes listed for only part of it)
1) GTP => 2,5-Diamino-6-(5-phospho-D-ribosylamino)pyrimidin-4(3H)-one. GTP + 4 H2O <=> Formate + 2,5-Diamino-6-(5-phospho-D-ribosylamino)pyrimidin-4(3H)-one + 2 Orthophosphate (R00425, EC 3.5.4.25). Catalysed by GTP cyclohydrolase II: CP983_11630, CP983_22590; 3,4-dihydroxy 2-butanone 4-phosphate synthase / GTP cyclohydrolase II: CP983_35985, ribA (CP983_07360).
2) 2,5-Diamino-6-(5-phospho-D-ribosylamino)pyrimidin-4(3H)-one => 5-Amino-6-(5'-phosphoribosylamino)uracil. Reaction R03459. No gene is listed for this step.
3) 5-Amino-6-(5'-phosphoribosylamino)uracil => 5-Amino-6-(5'-phospho-D-ribitylamino)uracil. Reaction R03458. No gene is listed for this step.
4) 5-Amino-6-(5'-phospho-D-ribitylamino)uracil => 5-Amino-6-(1-D-ribitylamino)uracil. Reaction R07280. No gene is listed for this step.
5) New starting compound: D-Ribulose 5-phosphate => L-3,4-Dihydroxybutan-2-one 4-phosphate. D-Ribulose 5-phosphate <=> L-3,4-Dihydroxybutan-2-one 4-phosphate + Formate (R07281, EC 4.1.99.12). Catalysed by 3,4-dihydroxy 2-butanone 4-phosphate synthase / GTP cyclohydrolase II: CP983_35985, ribA.
6) 5-Amino-6-(1-D-ribitylamino)uracil + L-3,4-Dihydroxybutan-2-one 4-phosphate => 6,7-Dimethyl-8-(D-ribityl)lumazine. 5-Amino-6-(1-D-ribitylamino)uracil + L-3,4-Dihydroxybutan-2-one 4-phosphate <=> 6,7-Dimethyl-8-(D-ribityl)lumazine + 2 H2O + Orthophosphate (R04457, EC 2.5.1.78). Catalysed by 6,7-dimethyl-8-ribityllumazine synthase: CP983_35990.
7) 6,7-Dimethyl-8-(D-ribityl)lumazine => Riboflavin. 2 6,7-Dimethyl-8-(D-ribityl)lumazine <=> Riboflavin + 5-Amino-6-(1-D-ribitylamino)uracil (R00066, EC 2.5.1.9). Catalysed by riboflavin synthase: CP983_35975.
8) Riboflavin => FMN. ATP + Riboflavin <=> ADP + FMN (R00549, EC 2.7.1.26). Catalysed by riboflavin kinase / FMN adenylyltransferase: CP983_12125.
9) FMN => FAD. ATP + FMN <=> Diphosphate + FAD (R00161, EC 2.7.7.2). Catalysed by riboflavin kinase / FMN adenylyltransferase: CP983_12125.

Further reactions
- Dimethylallyl phosphate + Reduced FMN => Prenylated FMNH2. Dimethylallyl phosphate + Reduced FMN <=> Prenylated FMNH2 + Orthophosphate (R11225, EC 2.5.1.129). Catalysed by flavin prenyltransferase: CP983_18245.
- FMN => Reduced FMN. Reduced FMN + NADP+ <=> FMN + NADPH + H+ (R05706, EC 1.5.1.38). Catalysed by FMN reductase: ssuE (CP983_05230), CP983_18460.

This pathway is Riboflavin metabolism - Streptomyces chartreusis.
KEGG pathway scha00740
Class: Metabolism > Metabolism of cofactors and vitamins
